One subsystem of EMBL GEMs Nocardia farcinica NCTC11134, a genome-scale metabolic model of Nocardia farcinica NCTC11134: 8 reactions and 7 genes.
The model file names no subsystems; reactions are grouped by the subsystem or pathway that their identifiers have in BiGG, VMH, KEGG or MetaCyc, so a group may be only a fragment of its pathway.

- Isocitrate => Glyoxylate + Succinate in the cytosol. Isocitrate lyase (EC 4.1.3.1), encoded by WP_011211764.1.
- Acetyl-CoA + Glyoxylate + H2O => CoA + H+ + L-Malate in the cytosol. Malate synthase (EC 2.3.3.9), encoded by WP_060591644.1.
- L-Malate + NAD+ => CO2 + NADH + Pyruvate in the cytosol. Malic enzyme (NAD) (EC 1.1.1.39), encoded by WP_060594527.1.
- L-Malate + NADP+ => CO2 + NADPH + Pyruvate in the cytosol. Malic enzyme (NADP) (EC 1.1.1.40), encoded by WP_060594527.1.
- H2O + Diphosphate => H+ + 2 Phosphate in the cytosol. Inorganic diphosphatase (EC 3.6.1.1), encoded by WP_011206914.1 or WP_011211715.1.
- H2O + Inorganic triphosphate => H+ + Phosphate + Diphosphate in the cytosol. Inorganic triphosphatase (EC 3.6.1.25), encoded by WP_011211715.1.
- CO2 + H2O + Phosphoenolpyruvate => H+ + Oxaloacetate + Phosphate in the cytosol. Phosphoenolpyruvate carboxylase (EC 4.1.1.31), encoded by WP_060592364.1.
- ATP + Oxaloacetate => ADP + CO2 + Phosphoenolpyruvate in the cytosol. Phosphoenolpyruvate carboxykinase (EC 4.1.1.49), encoded by WP_011212013.1.

Subsystem: Anaplerotic Reactions